One subsystem of AGORA2 Kytococcus sedentarius 1083 KSED, a genome-scale metabolic model of Kytococcus sedentarius 1083 KSED, version 2.01: 13 reactions and 15 genes.
Reactions are grouped by the subsystem they have in other AGORA2 strains.

- Carbon dioxide + Nicotinamide adenine dinucleotide - reduced + Succinyl-CoA → 2-Oxoglutarate + Coenzyme A + Nicotinamide adenine dinucleotide in the cytoplasm. 2-Oxogluterate synthase (EC 1.2.4.2, 1.8.1.4, 2.3.1.61), encoded by Kytococcus_sedentarius_1083_KSED__.RAST.CDS.1631 or Kytococcus_sedentarius_1083_KSED__.RAST.CDS.1631. MetaNetX MNXR595.
- D-Glyceraldehyde + proton + Nicotinamide adenine dinucleotide - reduced ⇌ Glycerol + Nicotinamide adenine dinucleotide in the cytoplasm. alcohol dehydrogenase (glycerol) (EC 1.1.1.1), encoded by Kytococcus_sedentarius_1083_KSED__.RAST.CDS.970. MetaNetX MNXR68334.
- glycerone + Phosphoenolpyruvate → Dihydroxyacetone phosphate + Pyruvate in the cytoplasm. Dihydroxyacetone phosphotransferase (EC 2.7.1.121), encoded by Kytococcus_sedentarius_1083_KSED__.RAST.CDS.71 or Kytococcus_sedentarius_1083_KSED__.RAST.CDS.71 or Kytococcus_sedentarius_1083_KSED__.RAST.CDS.72 or Kytococcus_sedentarius_1083_KSED__.RAST.CDS.71 or Kytococcus_sedentarius_1083_KSED__.RAST.CDS.73. MetaNetX MNXR1539.
- Coenzyme A + Pyruvate → Acetyl-CoA + Formate in the cytoplasm. pyruvate formate lyase (EC 2.3.1.54), encoded by Kytococcus_sedentarius_1083_KSED__.RAST.CDS.657 or Kytococcus_sedentarius_1083_KSED__.RAST.CDS.656 or Kytococcus_sedentarius_1083_KSED__.RAST.CDS.655. MetaNetX MNXR4175.
- Acetyl-CoA + Carboxybiotin-carboxyl-carrier protein → Holocarboxylase (biotin covalent bound to Lys residue of apoC) + Malonyl-CoA in the cytoplasm. Acetyl-CoA:carbon-dioxide ligase (ADP-forming) (EC 6.4.1.2), encoded by Kytococcus_sedentarius_1083_KSED__.RAST.CDS.1859 and Kytococcus_sedentarius_1083_KSED__.RAST.CDS.1859. MetaNetX MNXR48676.
- Acetyl-CoA + hydrogenphosphate ⇌ Acetyl phosphate + Coenzyme A in the cytoplasm. phosphotransacetylase (EC 2.3.1.8), encoded by Kytococcus_sedentarius_1083_KSED__.RAST.CDS.1551. MetaNetX MNXR4502.
- Acetate + ATP ⇌ Acetyl phosphate + ADP in the cytoplasm. acetate kinase (EC 2.7.2.1), encoded by Kytococcus_sedentarius_1083_KSED__.RAST.CDS.1550. MetaNetX MNXR390.
- Water + Pyruvate + Ubiquinone-8 → Acetate + Carbon dioxide + Ubiquinol-8 in the cytoplasm. pyruvate oxidase (EC 1.2.2.2), encoded by Kytococcus_sedentarius_1083_KSED__.RAST.CDS.288. MetaNetX MNXR55841.
- Water + (R)-S-lactoylglutathionate(1-) → Reduced glutathione + proton + D-lactate in the cytoplasm. Hydroxyacylglutathione Hydrolase (EC 3.1.2.6), encoded by Kytococcus_sedentarius_1083_KSED__.RAST.CDS.564. Rhea 25248; KEGG R01736; MetaNetX MNXR100353.
- 2 Ferricytochrome c + L-lactate → 2 Ferrocytochrome C + 2 proton + Pyruvate in the cytoplasm. L-Lactate dehydrogenase, irreversible, encoded by Kytococcus_sedentarius_1083_KSED__.RAST.CDS.274.
- L-lactate + Ubiquinone-8 → Pyruvate + Ubiquinol-8 in the cytoplasm. L-Lactate dehydrogenase (ubiquinone) (EC 1.1.2.3), encoded by Kytococcus_sedentarius_1083_KSED__.RAST.CDS.274. MetaNetX MNXR55668.
- L-lactate + Menaquinone 8 → Menaquinol 8 + Pyruvate in the cytoplasm. L-Lactate dehydrogenase (menaquinone) (EC 1.1.2.3), encoded by Kytococcus_sedentarius_1083_KSED__.RAST.CDS.274. MetaNetX MNXR69304.
- L-malate + Nicotinamide adenine dinucleotide phosphate → Carbon dioxide + Nicotinamide adenine dinucleotide phosphate - reduced + Pyruvate in the cytoplasm. Malic Enzyme (NADP) (EC 1.1.1.40), encoded by Kytococcus_sedentarius_1083_KSED__.RAST.CDS.1982. Rhea 18256; KEGG R00216; MetaNetX MNXR101443.

Subsystem: Pyruvate metabolism